Path2Models BMID000000141526: Carbon fixation pathways in prokaryotes
Organism: Mycoplasma conjunctivae (strain ATCC 25834 / HRC/581 / NCTC 10147)
5 reactions and 8 genes.
The model assigns no subsystems; reactions are grouped by the KEGG pathway of their KEGG reaction, so a group may be only a fragment of its pathway. Arrows are two-way because the pipeline did not curate directions.

1. acetyl-CoA:phosphate acetyltransferase (MNXR4502_i), EC 2.3.1.8
   CoA + acetyl phosphate(2-) <=> acetyl-CoA(4-) + phosphate  (intracellular)
   Genes: MCJ_000910
   KEGG R00230

2. pyruvate:ferredoxin 2-oxidoreductase (CoA-acetylating) (MNXR56605_i), EC 1.2.7.-, 1.2.7.1
   H(+) + CO(2) + reduced ferredoxin + acetyl-CoA(4-) <=> CoA + oxidized ferredoxin + pyruvate  (intracellular)
   Genes: MCJ_000670 or MCJ_000680 or MCJ_000690 or MCJ_000700 or MCJ_005300
   KEGG R01196

3. 2-oxoglutarate:ferredoxin oxidoreductase (decarboxylating) (MNXR3972_i), EC 1.2.7.3
   2 H(+) + CO(2) + 2 reduced ferredoxin + succinyl-CoA(5-) <=> CoA + 2 oxidized ferredoxin + 2-oxoglutarate  (intracellular)
   Genes: MCJ_000700 or MCJ_005300
   KEGG R01197

4. ATP:pyruvate,water phosphotransferase (MNXR4414_i), EC 2.7.9.2
   H2O + pyruvate + ATP <=> 2 H(+) + AMP + phosphoenolpyruvate + phosphate  (intracellular)
   Genes: MCJ_001920
   KEGG R00199

5. ATP:acetate phosphotransferase (MNXR390_i), EC 2.7.2.1, 2.7.2.15
   acetyl phosphate(2-) + ADP <=> acetate + ATP  (intracellular)
   Genes: MCJ_000920
   KEGG R00315